Lipoprotein biosynthesis (signal peptide cleavage) in Enterocloster lavalensis

Class: Protein modification. Proteins placed by automatic annotation (unreviewed entries).

Other members. Genes: lspA (SAMN05216313_101348, A0A1I0B4R8)
